CDP-diacylglycerol biosynthesis in Corynebacterium gallinarum

Class: Phospholipid metabolism. Proteins placed by automatic annotation (unreviewed entries).

Sub-pathway: CDP-diacylglycerol from sn-glycerol 3-phosphate
Step 3 of 3: phosphatidate cytidylyltransferase (EC 2.7.7.41). Genes: H9627_00460 (A0A8I0HLF1)
  a 1,2-diacyl-sn-glycero-3-phosphate + CTP + H(+) = a CDP-1,2-diacyl-sn-glycerol + diphosphate [RHEA:16229]
